One subsystem of Chlorella Ohadii GEM (fayazsoleymani/c_ohadii_GEM), a genome-scale metabolic model of Chlorella ohadii: 3 reactions and 6 genes.

1. naringenin chalcone dimethylallyltransferase, EC 2.5.1.136
   naringenin chalcone + prenyl diphosphate → desmethylxanthohumol + H+ + diphosphate  (chloroplast)
   Genes: KAI7839417.1
   KEGG R08003

2. Chalcone O-methyltransferase, EC 2.1.1.338
   S-adenosyl-L-methionine + desmethylxanthohumol → S-adenosyl-L-homocysteine + xanthohumol + H+  (cytoplasm)
   Genes: KAI7836602.1

3. 4-coumarate coenzyme A ligase;4-coumarate:CoA ligase;4-coumarate-CoA ligase;4-coumaroyl-CoA synthetase;4-coumarate--CoA ligase_peroxisome, EC 6.2.1.12
   ATP + CoA + 4-coumarate → AMP + diphosphate + (E)-4-coumaroyl-CoA  (peroxisome)
   Genes: KAI7846029.1 or KAI7840018.1 or KAI7843602.1 or KAI7843215.1
   KEGG R01616

Genes: KAI7839417.1, KAI7836602.1, KAI7846029.1, KAI7840018.1, KAI7843602.1, KAI7843215.1

Subsystem: xanthohumol biosynthesis